DSG1
Organism: Canis lupus familiaris
Protein name: Desmoglein-1

Ligands in cell-cell communication lists:
- DSC1: listed by ConnectomeDB2025; inferred from the human pair; PMID 27298358
- DSC2: listed by ConnectomeDB2025; inferred from the human pair; PMID 27298358
- DSC3: listed by ConnectomeDB2025; inferred from the human pair; PMID 27298358